# Hormone signaling - Spodoptera litura (tobacco cutworm)
KEGG pathway sliu04081
Organism: Spodoptera litura (tobacco cutworm) (Eukaryotes > Animals > Insects > Lepidoptera)
The steps and any description are KEGG's general ones. This genome's genes are matched to them by orthology.
Class: Environmental Information Processing > Signaling molecules and interaction

Interactions and regulation (reference wiring, genes placed by orthology)
* Key: -> activation, -| inhibition, => induced expression, =| repressed expression, --- binding, -+- dissociation, ..> indirect effect, -/- lost interaction, ... state change.
* Galphaq group (Galphaq, Gbeta13F, Gbeta5, Ggamma30A) -> Plc21C/norpA
* Urodilatin -> 111348667 [NPR1]/111349785 [NPR1]
* 111348667 [NPR1]/111349785 [NPR1] -> 3',5'-Cyclic GMP
* 3',5'-Cyclic GMP -> 111351847 [PRKG1]/111353670 [PRKG1]/111362670 [PRKG1]
* NGR-A28 -> Galphaq group; Gbeta13F group (Gbeta13F, Gbeta5, Ggamma30A, 111350874 [GNAS])
* Gbeta13F group -> Ac3 group (Ac3, Ac13E, 111351639 [ADCY1], 111359092 [ADCY2], 111354485 [ADCY8], 111355801 [ADCY8], 111356866 [ADCY8])
* Ac3 group -> 3',5'-Cyclic AMP
* 3',5'-Cyclic AMP -> Pka-C1/111358509 [PKA]/111361917 [PKA]
* Dh44-R2 -> Galphaq group; Galphao group (Galphao, Gbeta13F, Gbeta5, Ggamma30A); Gbeta13F group
* Galphao group -| Ac3 group
* NGR-A5/NGR-A16 -> Galphaq group; Gbeta13F group
* Dopamine -> Dopr1; 111356370 [DRD2]/111356436 [DRD2]; the complex of Dopr1 + 111356370 [DRD2]/111356436 [DRD2]
* 111356370 [DRD2]/111356436 [DRD2] -> Galphao group
* Dopr1 -> Gbeta13F group
* Dopr1 -> Galphaq group
* Dopr1 --- 111356370 [DRD2]/111356436 [DRD2]
* Galphao group -> Nos/111351952 [NOS1]
* 111358813 [IGF1]/111358814 [IGF1] -> LOC111356704
* LOC111356704 -> chico
* chico -> Pi3K92E/Pi3K21B
* LOC111349683 group (LOC111349683, LOC111354087, LOC111355654, LOC111355766, LOC111358241) -> InR
* InR -> chico
* Lgr1 -> Gbeta13F group; Galphaq group
* hop -> Stat92E
* NGR-B3 -> Gbeta13F group
* NGR-A9 -> Galphaq group; cta group (cta, Gbeta13F, Gbeta5, Ggamma30A)
* cta group -> Rho1
* Calcitonin gene-related peptide 1/Calcitonin gene-related peptide 2 -> NGR-B3
* NGR-B3 -> Galphao group; Galphaq group
* Mad -> Med
* Src64B -> Pi3K92E/Pi3K21B

Genes
* Galphaq (111355369): guanine nucleotide-binding protein G(q) subunit alpha isoform X1 [K04634]
* Gbeta13F (111364421): guanine nucleotide-binding protein subunit beta-1 [K04536]
* Gbeta5 (111364758): guanine nucleotide-binding protein subunit beta-5 [K04539]
* Ggamma30A (111359649): guanine nucleotide-binding protein subunit gamma-e [K04547]
* Plc21C (111348066): 1-phosphatidylinositol 4,5-bisphosphate phosphodiesterase classes I and II isoform X1 [K05858; EC 3.1.4.11]
* norpA (111356498): 1-phosphatidylinositol 4,5-bisphosphate phosphodiesterase isoform X1 [K05858; EC 3.1.4.11]
* 111350874: guanine nucleotide-binding protein G(s) subunit alpha isoform X1 [K04632]
* 111351639: Ca(2+)/calmodulin-responsive adenylate cyclase [K08041; EC 4.6.1.1]
* 111359092: adenylate cyclase type 2-like [K08042; EC 4.6.1.1]
* Ac3 (111352455): adenylate cyclase type 8 [K08043; EC 4.6.1.1]
* 111354485: adenylate cyclase type 8-like [K08048; EC 4.6.1.1]
* 111355801: LOW QUALITY PROTEIN: adenylate cyclase type 8-like [K08048; EC 4.6.1.1]
* 111356866: LOW QUALITY PROTEIN: adenylate cyclase type 8-like [K08048; EC 4.6.1.1]
* Ac13E (111358257): adenylate cyclase type 9 isoform X1 [K08049; EC 4.6.1.1]
* Pka-C1 (111357413): cAMP-dependent protein kinase catalytic subunit [K04345; EC 2.7.11.11]
* 111358509: cAMP-dependent protein kinase catalytic subunit-like [K04345; EC 2.7.11.11]
* 111361917: cAMP-dependent protein kinase catalytic subunit alpha-like [K04345; EC 2.7.11.11]
* Galphao (111348758): guanine nucleotide-binding protein G(o) subunit alpha isoform X1 [K04534]
* NGR-A28 (111355307): cephalotocin receptor 2-like [K04280]
* Dh44-R2 (111350696): diuretic hormone receptor isoform X1 [K04578]
* NGR-A5 (111361539): orexin receptor type 1-like [K04239]
* NGR-A16 (111361541): orexin receptor type 1-like isoform X1 [K04239]
* Lgr1 (111347930): lutropin-choriogonadotropic hormone receptor [K04249]
* hop (111359739): tyrosine-protein kinase hopscotch [K04447; EC 2.7.10.2]
* Stat92E (111359030): signal transducer and activator of transcription 5B isoform X1 [K11224]
* kar (111357515): monocarboxylate transporter 10 [K08187]
* Src64B (111358793): tyrosine-protein kinase Src64B [K05704; EC 2.7.10.2]
* NGR-B3 (111355490): uncharacterized protein LOC111355490 [K04576]
* 111348667: atrial natriuretic peptide receptor 1 isoform X1 [K12323; EC 4.6.1.2]
* 111349785: atrial natriuretic peptide receptor 1 [K12323; EC 4.6.1.2]
* 111351847: cGMP-dependent protein kinase, isozyme 1-like [K07376; EC 2.7.11.12]
* 111353670: cGMP-dependent protein kinase, isozyme 2 forms cD5/T2-like [K07376; EC 2.7.11.12]
* 111362670: uncharacterized protein LOC111362670 isoform X1 [K07376; EC 2.7.11.12]
* Dopr1 (111357140): dopamine receptor 1-like [K04144]
* 111356370: dopamine D2-like receptor [K04145]
* 111356436: dopamine D2-like receptor [K04145]
* Nos (111351570): nitric oxide synthase-like protein isoform X1 [K13240; EC 1.14.13.39]
* 111351952: nitric oxide synthase-like [K13240; EC 1.14.13.39]
* 111358813: bombyxin C-1-like [K05459]
* 111358814: bombyxin-related peptide B-like [K05459]
* LOC111356704 (111356704): insulin-like receptor [K05087; EC 2.7.10.1]
* chico (111354031): uncharacterized protein LOC111354031 [K16172]
* Pi3K92E (111351553): phosphatidylinositol 4,5-bisphosphate 3-kinase catalytic subunit delta isoform isoform X1 [K00922; EC 2.7.1.153]
* Pi3K21B (111348252): phosphatidylinositol 3-kinase regulatory subunit gamma [K02649]
* LOC111349683 (111349683): bombyxin B-10-like [K04526]
* LOC111354087 (111354087): bombyxin B-2-like [K04526]
* LOC111355654 (111355654): uncharacterized protein LOC111355654 [K04526]
* LOC111355766 (111355766): bombyxin A-3 homolog [K04526]
* LOC111358241 (111358241): bombyxin A-1 homolog [K04526]
* InR (111353383): insulin-like receptor isoform X1 [K04527; EC 2.7.10.1]
* cta (111351563): guanine nucleotide-binding protein subunit alpha homolog [K04346]
* Rho1 (111349854): ras-like GTP-binding protein Rho1 isoform X1 [K04513]
* NGR-A9 (111358627): gastrin/cholecystokinin type [K04194]
* sax (111351169): activin receptor type-1 isoform X1 [K04675; EC 2.7.11.30]
* tkv (111354106): bone morphogenetic protein receptor type-1B isoform X1 [K13578; EC 2.7.11.30]
* Mad (111348077): protein mothers against dpp [K04676]
* Med (111348760): mothers against decapentaplegic homolog 4 isoform X1 [K04501]
* AdipoR (111354309): adiponectin receptor protein [K07297]
* Lkb1 (111349459): serine/threonine-protein kinase STK11 [K07298; EC 2.7.11.1]
* AkhR (111349047): gonadotropin-releasing hormone receptor-like isoform X1 [K28251]
* NGR-A21 (111354901): gonadotropin-releasing hormone receptor [K28250]
* NGR-A29 (111355021): gonadotropin-releasing hormone II receptor-like [K28251]
